MapMan bin: Solute transport > carrier-mediated transport > CDF superfamily > CaCA family > cation antiporter (CAX)
Species: Arabidopsis thaliana
Database: MapMan bin assignment (MapMan store resource 532)
Identifier: 24.2.9.1.1
Parent bin: Solute transport > carrier-mediated transport > CDF superfamily > CaCA family

Genes assigned to this bin (6):
- CAX1 (cation exchanger 1)
- CAX2 (cation exchanger 2)
- CAX3 (cation exchanger 3)
- CAX4 (cation exchanger 4)
- CAX5 (cation exchanger 5)
- CAX6 (vacuolar cation/proton exchanger)
